Protein modification > acetylation
Oryza sativa Kitaake, MapMan bin assignment (PLAZA 5.0)

Identifier: 18.2
Parent bin: Protein modification
Child terms with annotated genes: Protein modification > acetylation > NatA N-terminal acetylase complex (2); Protein modification > acetylation > NatB N-terminal acetylase complex (2); Protein modification > acetylation > NatC N-terminal acetylase complex (2); Protein modification > acetylation > N-terminal acetylase (NatD) (2); Protein modification > acetylation > N-terminal acetylase (NatE) (1); Protein modification > acetylation > N-terminal acetylase (NAA70) (1); Protein modification > acetylation > N-terminal acetylase (NAA60) (1)

Protein modification > acetylation > NatA N-terminal acetylase complex (2):
OsKitaake01g243600, OsKitaake04g277300

Protein modification > acetylation > NatB N-terminal acetylase complex (2):
- OsKitaake03g302900
- OsKitaake05g124400

Protein modification > acetylation > NatC N-terminal acetylase complex (2):
OsKitaake02g372300, OsKitaake11g149600

Protein modification > acetylation > N-terminal acetylase (NatD) (2):
OsKitaake02g349700, OsKitaake05g146800

Protein modification > acetylation > N-terminal acetylase (NatE) (1):
OsKitaake01g239300

Protein modification > acetylation > N-terminal acetylase (NAA70) (1):
- OsKitaake02g374700

Protein modification > acetylation > N-terminal acetylase (NAA60) (1):
- OsKitaake02g294700
